Metabolic network rhea_HAEIN of Haemophilus influenzae (strain ATCC 51907 / DSM 11121 / KW20 / Rd): one group of reactions.

- 3-dehydro-L-gulonate-6-phosphate decarboxylase: 3-dehydro-L-gulonate 6-phosphate + H(+) <=> L-xylulose 5-phosphate + CO2 [generic compartment 1]. Genes: HI_1024
- ornithine decarboxylase: putrescine + CO2 <=> H(+) + L-ornithine [generic compartment 1]. Genes: HI_0591
- phosphopantothenoylcysteine decarboxylase: CO2 + (R)-4'-phosphopantetheine <=> H(+) + N-[(R)-4-phosphopantothenoyl]-L-cysteine [generic compartment 1]. Genes: HI_0953
- phosphoenolpyruvate carboxykinase (ATP): ADP + CO2 + phosphoenolpyruvate <=> ATP + oxaloacetate [generic compartment 1]. Genes: HI_0809
- 1,4-dihydroxy-2-naphthoyl-CoA synthase: 1,4-dihydroxy-2-naphthoyl-CoA + H2O <=> H(+) + 2-succinylbenzoyl-CoA [generic compartment 1]. Genes: HI_0968
- diaminobutyrate decarboxylase: L-2,4-diaminobutanoate + H(+) <=> CO2 + propane-1,3-diamine [generic compartment 1]. Genes: HI_0946.1
- phosphoenolpyruvate carboxylase: hydrogencarbonate + phosphoenolpyruvate <=> oxaloacetate + phosphate [generic compartment 1]. Genes: HI_1636
- indole-3-glycerol-phosphate synthase: CO2 + (1S,2R)-1-C-(indol-3-yl)glycerol 3-phosphate + H2O <=> 1-(2-carboxyphenylamino)-1-deoxy-D-ribulose 5-phosphate + H(+) [generic compartment 1]. Genes: HI_1389.1
- 3,4-dihydroxy-2-butanone-4-phosphate synthase: D-ribulose 5-phosphate <=> H(+) + (2S)-2-hydroxy-3-oxobutyl phosphate + formate [generic compartment 1]. Genes: HI_0764
- phosphatidylserine decarboxylase: a 1,2-diacyl-sn-glycero-3-phospho-L-serine <=> a 1,2-diacyl-sn-glycero-3-phosphoethanolamine + CO2 [generic compartment 1]. Genes: HI_0160
- N-acetylneuraminate lyase: aldehydo-N-acetyl-D-mannosamine + pyruvate <=> aceneuramate [generic compartment 1]. Genes: HI_0142
- GTP 3',8-cyclase: (8S)-3',8-cyclo-7,8-dihydroguanosine 5'-triphosphate + 5'-deoxyadenosine + A + L-methionine <=> GTP + AH2 + S-adenosyl-L-methionine [generic compartment 1]. Genes: HI_1676
- orotidine-5'-phosphate decarboxylase: orotidine 5'-phosphate + H(+) <=> UMP + CO2 [generic compartment 1]. Genes: HI_1224
- fructose-bisphosphate aldolase: beta-D-fructose 1,6-bisphosphate <=> D-glyceraldehyde 3-phosphate + dihydroxyacetone phosphate [generic compartment 1]. Genes: HI_0524
- dihydroneopterin aldolase: 7,8-dihydroneopterin <=> 6-hydroxymethyl-7,8-dihydropterin + glycolaldehyde [generic compartment 1]. Genes: HI_0265
- D-glyceraldehyde 3-phosphate + pyruvate <=> 2-dehydro-3-deoxy-6-phospho-D-gluconate [generic compartment 1]. Genes: ALKD_HAEIN
- deoxyribose-phosphate aldolase: D-glyceraldehyde 3-phosphate + acetaldehyde <=> 2-deoxy-D-ribose 5-phosphate [generic compartment 1]. Genes: HI_1116
- L-fuculose-phosphate aldolase: L-fuculose 1-phosphate <=> (S)-lactaldehyde + dihydroxyacetone phosphate [generic compartment 1]. Genes: HI_0611
- 3-dehydro-4-phosphotetronate decarboxylase: 3-dehydro-4-O-phospho-L-erythronate + H(+) <=> CO2 + dihydroxyacetone phosphate [generic compartment 1]. Genes: HI_1012
- 3-dehydro-4-phosphotetronate decarboxylase: 3-dehydro-4-O-phospho-D-erythronate + H(+) <=> CO2 + dihydroxyacetone phosphate [generic compartment 1]. Genes: HI_1012
- diaminopimelate decarboxylase: L-lysine + CO2 <=> H(+) + meso-2,6-diaminopimelate [generic compartment 1]. Genes: HI_0727
- citryl-CoA lyase: acetyl-CoA + oxaloacetate <=> (3S)-citryl-CoA [generic compartment 1]. Genes: HI_0023
- 6-carboxytetrahydropterin synthase: 7,8-dihydroneopterin 3'-triphosphate + H2O <=> 2 H(+) + 6-carboxy-5,6,7,8-tetrahydropterin + triphosphate + acetaldehyde [generic compartment 1]. Genes: HI_1190
- anthranilate synthase: anthranilate + H(+) + pyruvate + L-glutamate <=> chorismate + L-glutamine [generic compartment 1]. Genes: HI_1387 or HI_1388 or HI_1171
- citrate (pro-3S)-lyase: citrate <=> acetate + oxaloacetate [generic compartment 1]. Genes: HI_0022 or HI_0023

Group: Lyases: carbon-carbon lyases (EC 4.1)
